MapMan bin: Cell wall organisation > cellulose > cellulose synthase complex (CSC) > CSC assembly > regulatory protein (STELLO)
Species: Helianthus annuus
Database: MapMan bin assignment (PLAZA 5.0)
Identifier: 21.1.1.2.1
Parent bin: Cell wall organisation > cellulose > cellulose synthase complex (CSC) > CSC assembly

Genes assigned to this bin (2):
- HanXRQChr01g0008741
- HanXRQChr10g0288771
